Organism: Pseudoclavibacter Marseille-Q3772, genome GCF_916618895.1 (Actinomycetota); 3 of 5 orthologous groups of one pathway present.

- XapA, Purine nucleoside phosphorylase (COG0005; EC 2.4.2.1): LG370_RS07790 (WP_225752190.1, 282 aa)
- Apt, Adenine/guanine phosphoribosyltransferases (COG0503; EC 2.4.2.7): LG370_RS01575 (WP_225751091.1, 178 aa)
- HptA, Hypoxanthine-guanine phosphoribosyltransferase (COG0634; EC 2.4.2.8): LG370_RS05465 (WP_225751779.1, 208 aa)
Not found in this genome: DeoD (COG0813), Hpt1 (COG2236)

Pathway or system: Purine salvage.
